Murein Recycling in Oceanobacillus limi IBRC M 10780
Subsystem of EMBL GEMs Oceanobacillus limi IBRC M 10780, a genome-scale metabolic model of Oceanobacillus limi IBRC M 10780. It holds 24 reactions and 11 genes.
The model file names no subsystems; reactions are grouped by the subsystem or pathway that their identifiers have in BiGG, VMH, KEGG or MetaCyc, so a group may be only a fragment of its pathway.

reaction | equation | compartment | EC | gene rule | PMID
MDDEP3pp: Murein D,D-endopeptidase (murein5px4p) (periplasm) | H2O + Two disacharide linked murein units, pentapeptide crosslinked tetrapeptide (A2pm->D-ala) (middle of chain) -> Two linked disacharide pentapeptide and tetrapeptide murein units (uncrosslinked, middle of chain) | periplasm | - | WP_090869686.1 | -
MDDEP4pp: Murein D,D-endopeptidase (murein4px4px4p) (periplasm) | H2O + Three disacharide linked murein units (tetrapeptide crosslinked tetrapeptide (A2pm->D-ala) & tetrapeptide corsslinked tetrapeptide (A2pm->D-ala)) (middle of chain) -> Three disacharide linked murein units (tetrapeptide crosslinked tetrapeptide (A2pm->D-ala), one uncrosslinked tetrapaptide) (middle of chain) | periplasm | - | WP_090869686.1 | -
MLTGY4pp: Murein lytic transglycosylase (murein4px4p4p) (periplasm) | Three disacharide linked murein units (tetrapeptide crosslinked tetrapeptide (A2pm->D-ala), one uncrosslinked tetrapaptide) (middle of chain) -> N-Acetyl-D-glucosamine(anhydrous)N-Acetylmuramyl-tetrapeptide + Two disacharide linked murein units, tetrapeptide corsslinked tetrapeptide (A2pm->D-ala) (middle of chain) | periplasm | - | WP_090866746.1 or WP_090870434.1 | -
AGM4Pt2pp: GlcNAc-anhMurNAc tetrapeptide transport in via proton symport (periplasm) | N-Acetyl-D-glucosamine(anhydrous)N-Acetylmuramyl-tetrapeptide [periplasm] + H+ [periplasm] -> N-Acetyl-D-glucosamine(anhydrous)N-Acetylmuramyl-tetrapeptide [cytosol] + H+ [cytosol] | several | - | - | -
AGM4PA: N-Acetyl-D-glucosamine(anhydrous)N-Acetylmuramyl-tetrapeptide amidase | N-Acetyl-D-glucosamine(anhydrous)N-Acetylmuramyl-tetrapeptide + H2O -> L-alanine-D-glutamate-meso-2,6-diaminoheptanedioate-D-alanine + N-Acetyl-D-glucosamine(anhydrous)N-Acetylmuramic acid | cytosol | - | WP_090870115.1 | -
4PCP: Tetrapeptide L,D-carboxypeptidase | L-alanine-D-glutamate-meso-2,6-diaminoheptanedioate-D-alanine + H2O -> L-alanine-D-glutamate-meso-2,6-diaminoheptanedioate + D-Alanine | cytosol | - | WP_090871783.1 | -
LADGMDH: L-alanyl-gamma-D-glutamyl-meso-diaminopimelate hydrolase | L-alanine-D-glutamate-meso-2,6-diaminoheptanedioate + H2O -> Meso-2,6-Diaminoheptanedioate + L-alanine-D-glutamate | cytosol | - | - | -
ALAGLUE: L-alanyl-gamma-glutamate epimerase | L-alanine-D-glutamate <-> L-alanine-L-glutamate | cytosol | 5.1.1.20 | - | -
LALGP: L-alanyl-gamma-L-glutamate peptidase | L-alanine-L-glutamate + H2O -> L-Alanine + L-Glutamate | cytosol | 3.4.13.18 | WP_090867037.1 | -
UM3PL: UDP-N-acetylmuramate:L-alanyl-gamma-D-glutamyl-meso-diaminopimelate ligase | L-alanine-D-glutamate-meso-2,6-diaminoheptanedioate + ATP + UDP-N-acetylmuramate -> ADP + H+ + Phosphate + UDP-N-acetylmuramoyl-L-alanyl-D-gamma-glutamyl-meso-2,6-diaminopimelate | cytosol | - | - | -
AGMH: N-Acetyl-D-glucosamine(anhydrous)N-Acetylmuramyl beta -1,4-N-acetylglucosaminidase | N-Acetyl-D-glucosamine(anhydrous)N-Acetylmuramic acid + H2O -> N-Acetyl-D-glucosamine + 1,6-anhydrous-N-Acetylmuramate | cytosol | - | - | -
ACGAMK: N-acetylglucosamine kinase | N-Acetyl-D-glucosamine + ATP -> N-Acetyl-D-glucosamine 6-phosphate + ADP + H+ | cytosol | 2.7.1.59 | - | -
ANHMK: 1,6-anhydrous-N-Acetylmuramate kinase | 1,6-anhydrous-N-Acetylmuramate + ATP + H2O -> N-acetylmuramate 6-phosphate + ADP + H+ | cytosol | - | WP_090868260.1 | -
AGM4PCP: N-Acetyl-D-glucosamine(anhydrous)N-Acetylmuramyl-tetrapeptide L,D-carboxypeptidase | N-Acetyl-D-glucosamine(anhydrous)N-Acetylmuramyl-tetrapeptide + H2O -> D-Alanine + N-Acetyl-D-glucosamine(anhydrous)N-Acetylmuramyl-tripeptide | cytosol | - | WP_090871783.1 | -
AGM3PA: N-Acetyl-D-glucosamine(anhydrous)N-Acetylmuramyl-tripeptide amidase | N-Acetyl-D-glucosamine(anhydrous)N-Acetylmuramyl-tripeptide + H2O -> L-alanine-D-glutamate-meso-2,6-diaminoheptanedioate + N-Acetyl-D-glucosamine(anhydrous)N-Acetylmuramic acid | cytosol | - | WP_090870115.1 | -
AGM4PH: N-Acetyl-D-glucosamine(anhydrous)N-Acetylmuramyl-tetrapeptide beta -1,4-N-acetylglucosaminidase | N-Acetyl-D-glucosamine(anhydrous)N-Acetylmuramyl-tetrapeptide + H2O -> N-Acetyl-D-glucosamine + 1,6-anhydrous-N-Acetylmuramyl-tetrapeptide | cytosol | - | - | -
AM4PCP: Anhydrous-N-Acetylmuramyl-tetrapeptide L,D-carboxypeptidase | 1,6-anhydrous-N-Acetylmuramyl-tetrapeptide + H2O -> D-Alanine + 1,6-anhydrous-N-Acetylmuramyl-tripeptide | cytosol | - | WP_090871783.1 | -
AM3PA: Anhydrous-N-Acetylmuramyl-tripeptide amidase | 1,6-anhydrous-N-Acetylmuramyl-tripeptide + H2O -> L-alanine-D-glutamate-meso-2,6-diaminoheptanedioate + 1,6-anhydrous-N-Acetylmuramate | cytosol | - | WP_090870115.1 | -
MDDEP1pp: Murein D,D-endopeptidase (murein4px4p) (periplasm) | H2O + Two disacharide linked murein units, tetrapeptide corsslinked tetrapeptide (A2pm->D-ala) (middle of chain) -> Two linked disacharide tetrapeptide murein units (uncrosslinked, middle of chain) | periplasm | - | WP_090869686.1 | -
MLTGY1pp: Murein lytic transglycosylase (murein4p4p) (periplasm) | Two linked disacharide tetrapeptide murein units (uncrosslinked, middle of chain) -> 2 N-Acetyl-D-glucosamine(anhydrous)N-Acetylmuramyl-tetrapeptide | periplasm | - | WP_090866746.1 or WP_090870434.1 | -
MLDEP2pp: Murein L,D-endopeptidase (murein5px3p) (periplasm) | H2O + Two disacharide linked murein units, pentapeptide corsslinked tripeptide (A2pm->A2pm) (middle of chain) -> Two linked disacharide pentapeptide and tripeptide murein units (uncrosslinked, middle of chain) | periplasm | - | WP_090866165.1 or WP_090866601.1 or WP_090868463.1 or WP_090869278.1 | -
MLTGY2pp: Murein lytic transglycosylase (murein4p3p) (periplasm) | Two linked disacharide tetrapeptide and tripeptide murein units (uncrosslinked, middle of chain) -> N-Acetyl-D-glucosamine(anhydrous)N-Acetylmuramyl-tripeptide + N-Acetyl-D-glucosamine(anhydrous)N-Acetylmuramyl-tetrapeptide | periplasm | - | WP_090866746.1 or WP_090870434.1 | -
AGM3Pt2pp: GlcNAc-anhMurNAc tripeptide transport in via proton symport (periplasm) | N-Acetyl-D-glucosamine(anhydrous)N-Acetylmuramyl-tripeptide [periplasm] + H+ [periplasm] -> N-Acetyl-D-glucosamine(anhydrous)N-Acetylmuramyl-tripeptide [cytosol] + H+ [cytosol] | several | - | - | -
MLTGY3pp: Murein lytic transglycosylase (murein3p3p) (periplasm) | Two linked disacharide tripeptide murein units (uncrosslinked, middle of chain) -> 2 N-Acetyl-D-glucosamine(anhydrous)N-Acetylmuramyl-tripeptide | periplasm | - | WP_090866746.1 or WP_090870434.1 | -